Arginine biosynthesis in Salidesulfovibrio onnuriiensis IOR2

Genome GCF_008001235.1 (Thermodesulfobacteriota); 11 of 12 orthologous groups present.

- ArgA, N-acetylglutamate synthase (COG1246; EC 2.3.1.1): FGL65_RS01105 (WP_147819058.1, 279 aa), FGL65_RS01855 (WP_147819335.1, 153 aa), FGL65_RS04430 (WP_147819849.1, 304 aa), FGL65_RS12130 (WP_147821449.1, 149 aa)
- ArgJ, Glutamate N-acetyltransferase (ornithine transacetylase) (COG1364; EC 2.3.1.1;EC 2.3.1.35): FGL65_RS05160 (WP_147819984.1, 394 aa)
- ArgB, N-acetylglutamate kinase (COG0548; EC 2.7.2.8): FGL65_RS07725 (WP_147820647.1, 302 aa)
- ArgC, N-acetyl-gamma-glutamylphosphate reductase (COG0002; EC 1.2.1.38): FGL65_RS06420 (WP_147820221.1, 351 aa)
- ArgD, Acetylornithine aminotransferase (COG4992; EC 2.6.1.11;EC 2.6.1.17): FGL65_RS11940 (WP_147821416.1, 402 aa), FGL65_RS13265 (WP_147821677.1, 400 aa)
- ArgE, Acetylornithine deacetylase (COG0624; EC 3.5.1.16): FGL65_RS07295 (WP_147820550.1, 362 aa), FGL65_RS07975 (WP_147820693.1, 402 aa), FGL65_RS11815 (WP_147821392.1, 406 aa)
- CarA, Carbamoylphosphate synthase small subunit (COG0505; EC 6.3.5.5): FGL65_RS15055 (WP_147822088.1, 374 aa)
- CarB, Carbamoylphosphate synthase large subunit (COG0458; EC 6.3.5.5): FGL65_RS00420 (WP_147818790.1, 357 aa), FGL65_RS04725 (WP_147819904.1, 324 aa), FGL65_RS09935 (WP_147821056.1, 1077 aa)
- ArgF, Ornithine carbamoyltransferase (COG0078; EC 2.1.3.3): FGL65_RS07965 (WP_147820691.1, 398 aa), FGL65_RS10190 (WP_147821100.1, 299 aa), FGL65_RS17840 (WP_147822591.1, 349 aa)
- ArgG, Argininosuccinate synthase (COG0137; EC 6.3.4.5): FGL65_RS10195 (WP_147821101.1, 410 aa)
- ArgH, Argininosuccinate lyase (COG0165; EC 4.3.2.1): FGL65_RS10200 (WP_147821102.1, 459 aa)
Not found in this genome: ArgD (COG0160)
